Organism: Natrinema zhouii. Proteins placed by automatic annotation (unreviewed entries).

Sub-pathway: L-leucine from 3-methyl-2-oxobutanoate
Step 2 of 4: 3-isopropylmalate dehydratase (EC 4.2.1.33). Genes: leuD (HYG81_06325, A0A7D6CQD4), leuC (HYG81_06330, A0A7D6CR72)
  (2R,3S)-3-isopropylmalate = (2S)-2-isopropylmalate [RHEA:32287]
Step 4 of 4: branched-chain-amino-acid transaminase (EC 2.6.1.42). Genes: ilvE (HYG81_04905, A0A7D6CSG8)
  L-isoleucine + 2-oxoglutarate = (S)-3-methyl-2-oxopentanoate + L-glutamate [RHEA:24801]
  L-leucine + 2-oxoglutarate = 4-methyl-2-oxopentanoate + L-glutamate [RHEA:18321]
  L-valine + 2-oxoglutarate = 3-methyl-2-oxobutanoate + L-glutamate [RHEA:24813]

Pathway: L-leucine biosynthesis (amino-acid biosynthesis) in Natrinema zhouii.
